MapMan bin: Protein homeostasis > protein quality control > Hsp60 chaperone system > Hsp60-co-chaperone (Hsp20)
Species: Eragrostis curvula
Database: MapMan bin assignment (PLAZA 5.0)
Identifier: 19.1.7.2
Parent bin: Protein homeostasis > protein quality control > Hsp60 chaperone system

Genes assigned to this bin (3):
- EJB05_45838
- EJB05_20434
- EJB05_43182
